MapMan bin: Protein translocation
Species: Brassica napus
Database: MapMan bin assignment (PLAZA 5.0)
Identifier: 23
Child terms with annotated genes: Protein translocation > chloroplast (156); Protein translocation > mitochondrion (140); Protein translocation > endoplasmic reticulum (102); Protein translocation > peroxisome (63); Protein translocation > nucleus (224); Protein translocation > plasmodesmata intercellular trafficking (4)

Protein translocation > chloroplast (156):
A01p03130, A01p04910, A01p06140, A01p14620, A01p26080, A01p31310, A02p03690, A02p11810, A02p20860, A02p23060, A02p24780, A02p31690, A02p38290, A03p00230, A03p02040, A03p07440, A03p15670, A03p17680, A03p26990, A03p31480, A03p40480, A03p61920, A03p63550, A04p19870, A04p21870,
A04p34030, A05p05770, A05p19870, A05p28310, A05p30660, A05p31840, A05p32920, A05p32930, A05p33230, A05p45210, A06p02830, A06p04360, A06p20100, A06p20820, A06p31320, A06p38070, A06p44670, A07p01890, A07p03650, A07p12200, A07p26930, A07p27070, A07p44770, A08p05160, A08p16140,
A08p18280, A08p18290, A08p19160, A08p21870, A08p24200, A08p28880, A08p35840, A09p01960, A09p02640, A09p02650, A09p04970, A09p27660, A09p38810, A09p38820, A09p56640, A09p68840, A10p01040, A10p03370, A10p05480, A10p16480, A10p18280, A10p19640, A10p22590, A10p31150, A10p32190,
BNapus_Darmor_BZH_scaffold_287p00320, C01p03480, C01p05310, C01p06770, C01p18130, C01p28260, C01p33160, C01p39920, C02p01620, C02p08510, C02p19650, C02p32810, C02p36810, C02p39390, C02p49070, C02p57620, C03p00370, C03p02390, C03p07510, C03p08470, C03p18310, C03p20770, C03p32390, C03p38470, C03p49320,
C03p61660, C03p70910, C03p71710, C03p77120, C03p80670, C03p84670, C03p87430, C03p87440, C03p88620, C04p06710, C04p22510, C04p55600, C04p58000, C04p71830, C05p01070, C05p03090, C05p05030, C05p05050, C05p25690, C05p33210, C05p43800, C05p46540, C05p50220, C06p03170, C06p06070,
C06p21350, C06p23170, C06p29610, C06p29810, C06p53590, C07p04040, C07p05880, C07p18160, C07p31580, C07p40140, C07p59580, C07p61140, C08p02740, C08p05400, C08p20970, C08p39590, C08p53390, C09p02050, C09p02690, C09p02710, C09p05370, C09p24760, C09p24770, C09p24780, C09p35010,
C09p51560, C09p53930, C09p55890, C09p60500, C09p71760, C09p72990

Protein translocation > mitochondrion (140):
- A01p16290
- A01p34660
- A01p42190
- A02p18200
- A02p35040
- A02p41930
- A03p00990
- A03p03550
- A03p05080
- A03p16580
- A03p19740
- A03p20640
- A03p25650
- A03p36880
- A03p41520
- A03p68180
- A04p02240
- A04p14790
- A04p14850
- A04p15820
- A04p18870
- A04p22520
- A04p32050
- A05p02780
- A05p08540
- A05p15870
- A05p17240
- A05p26380
- A05p29120
- A05p38190
- A06p03170
- A06p13460
- A06p28750
- A06p47590
- A07p00220
- A07p01500
- A07p01650
- A07p11860
- A07p24580
- A07p29010
- A07p38890
- A07p40760
- A08p00210
- A08p03960
- A08p26330
- A08p29400
- A08p29410
- A08p29420
- A08p30450
- A08p30850
- A09p00830
- A09p12190
- A09p12940
- A09p14890
- A09p15900
- A09p20730
- A09p38540
- A09p47660
- A09p51600
- A09p59990
- A10p02530
- A10p27860
- A10p28590
- A10p30750
- A10p32820
- C01p20320
- C01p44090
- C02p00740
- C02p03390
- C02p30230
- C02p44520
- C02p53730
- C02p59940
- C02p61840
- C03p01280
- C03p04000
- C03p05810
- C03p19510
- C03p22990
- C03p24250
- C03p30610
- C03p44680
- C03p50840
- C03p64900
- C03p65250
- C03p73730
- C03p75160
- C03p93290
- C04p03370
- C04p10620
- C04p16200
- C04p16220
- C04p21310
- C04p29160
- C04p33500
- C04p48720
- C04p48770
- C04p48830
- C04p48860
- C04p50210
- C04p58670
- C04p69570
- C05p15960
- C05p26120
- C05p34630
- C05p44520
- C05p57000
- C06p05590
- C06p10810
- C06p12180
- C06p12810
- C06p16290
- C06p26030
- C06p32780
- C06p47040
- C06p49140
- C07p00510
- C07p03410
- C07p17800
- C07p26430
- C07p26530
- C08p18070
- C08p18520
- C08p20100
- C08p20110
- C08p20120
- C08p29870
- C08p34370
- C08p43440
- C09p00040
- C09p14440
- C09p15320
- C09p18010
- C09p19140
- C09p26240
- C09p44920
- C09p67960
- C09p68880
- C09p71240
- C09p73720

Protein translocation > endoplasmic reticulum (102):
- A01p07640
- A01p12530
- A01p16210
- A01p33870
- A02p12750
- A02p23880
- A02p26870
- A02p41850
- A03p02400
- A03p10510
- A03p11130
- A03p19050
- A03p24380
- A03p27850
- A03p41980
- A03p49830
- A03p55630
- A03p60120
- A04p26220
- A04p32920
- A04p33620
- A05p03900
- A05p05150
- A05p11390
- A05p21200
- A05p27790
- A06p11320
- A06p18650
- A06p19070
- A06p28050
- A06p28670
- A06p29940
- A07p01870
- A07p26040
- A07p26400
- A07p32470
- A07p34190
- A08p04340
- A08p05180
- A08p06230
- A08p09670
- A08p12190
- A09p08190
- A09p37040
- A10p17670
- A10p18730
- A10p30690
- BNapus_Darmor_BZH_scaffold_38p00930
- C01p08330
- C01p15120
- C01p20200
- C02p20810
- C02p23330
- C02p42670
- C02p61780
- C02p64210
- C03p02730
- C03p12090
- C03p12830
- C03p22240
- C03p29060
- C03p29810
- C03p33620
- C03p51390
- C03p63420
- C03p65130
- C03p65820
- C04p04630
- C04p06000
- C04p14880
- C04p63610
- C04p70600
- C04p71380
- C05p00180
- C05p13440
- C05p28090
- C05p31570
- C05p31580
- C05p35790
- C05p43130
- C06p02560
- C06p03470
- C06p28340
- C06p28790
- C06p38540
- C06p38550
- C06p42580
- C06p54330
- C07p04000
- C07p47890
- C07p53870
- C07p58050
- C08p04370
- C08p04610
- C08p05420
- C08p23630
- C08p24090
- C08p53920
- C09p09240
- C09p53110
- C09p54680
- C09p71170

Protein translocation > peroxisome (63):
A01p33120, A01p36240, A02p09220, A03p13590, A03p25310, A03p33290, A03p33610, A03p35330, A03p36640, A03p40560, A03p42500, A05p05650, A05p26910, A05p38580, A05p40650, A05p43040, A06p04280, A06p29570, A06p36370, A07p26340, A08p25250, A09p06110, A09p07860, A09p37140, A09p54720,
A09p55230, A09p68430, A10p01620, A10p13580, A10p21850, A10p28270, C01p22380, C01p42350, C01p46070, C02p15370, C03p15880, C03p30200, C03p40540, C03p40810, C03p42940, C03p44280, C03p49370, C03p52060, C03p63930, C03p75590, C04p06610, C05p01620, C05p27910, C05p41520, C05p57470,
C05p59760, C05p62800, C06p03290, C06p28730, C07p09790, C07p42140, C08p38160, C08p53040, C09p06730, C09p08860, C09p47570, C09p59610, C09p68530

Protein translocation > nucleus (224):
A01p01950 A01p05370 A01p07320 A01p18930 A01p21470 A01p39550 A01p41560 A02p03920 A02p05830 A02p05960 A02p08760 A02p09790 A02p14020 A02p23230 A02p23240 A02p24530 A02p38000 A03p08110 A03p09640 A03p09750 A03p16760 A03p17820 A03p31170 A03p36250 A03p36670
A03p44570 A03p46190 A03p49610 A03p57390 A03p60370 A04p00270 A04p02290 A04p24150 A04p30230 A04p31720 A05p01280 A05p05100 A05p13850 A05p19040 A05p20700 A05p24320 A05p24600 A05p32420 A05p35330 A05p39880 A05p39900 A05p42990 A05p44070 A06p01850 A06p06010
A06p07050 A06p08730 A06p10890 A06p29280 A06p31700 A06p37710 A06p48910 A07p04130 A07p11510 A07p11970 A07p12760 A07p17720 A07p20280 A07p23420 A07p24410 A07p26780 A07p26790 A07p27200 A07p38760 A07p39190 A07p40900 A07p44380 A07p45040 A08p00540 A08p12410
A08p22500 A08p25970 A08p26420 A08p26510 A08p33430 A08p34000 A08p34640 A08p34710 A08p35740 A09p07780 A09p11160 A09p14760 A09p18020 A09p38210 A09p38630 A09p49770 A09p50250 A09p54950 A09p61750 A09p63520 A09p66600 A10p01420 A10p05660 A10p10910 A10p12450
A10p19920 A10p20360 A10p22300 A10p30310 A10p30680 BNapus_Darmor_BZH_scaffold_129p00010 BNapus_Darmor_BZH_scaffold_38p01880 BNapus_Darmor_BZH_scaffold_38p02100 BNapus_Darmor_BZH_scaffold_78p01040 C01p02120 C01p05790 C01p23880 C01p26810 C01p50480 C02p00770 C02p02580 C02p08730 C02p16340 C02p22570 C02p30110 C02p36990 C02p37000 C02p38760 C02p57200 C03p09380
C03p09440 C03p11210 C03p11330 C03p19720 C03p20890 C03p26410 C03p38010 C03p42370 C03p43890 C03p44310 C03p47980 C03p55370 C03p57710 C03p61260 C03p64200 C03p73530 C03p73660 C03p74680 C03p79710 C03p90640 C03p92870 C04p01410 C04p05950 C04p07690 C04p18220
C04p28170 C04p30090 C04p33290 C04p33640 C04p57470 C04p58080 C04p60880 C04p67630 C04p69140 C05p01390 C05p05210 C05p07280 C05p08540 C05p12830 C05p26010 C05p26580 C05p38080 C05p49050 C05p50190 C05p53520 C05p58920 C05p58940 C05p61510 C05p62760 C05p63690
C06p05790 C06p05800 C06p07830 C06p13960 C06p19070 C06p24500 C06p25840 C06p29410 C06p29420 C06p29970 C06p46920 C06p47380 C06p49330 C06p53180 C06p53860 C07p06530 C07p09910 C07p17380 C07p17900 C07p19150 C07p25670 C07p40520 C07p47670 C07p55610 C07p58240
C07p63600 C08p02930 C08p12580 C08p13300 C08p13660 C08p14540 C08p32150 C08p32740 C08p37860 C08p45360 C08p47020 C08p50780 C09p08680 C09p13150 C09p17870 C09p22420 C09p43300 C09p45810 C09p56320 C09p56950 C09p60130 C09p68450 C09p70720 C09p71160

Protein translocation > plasmodesmata intercellular trafficking (4):
- A05p40010
- A10p28550
- C05p59050
- C09p68830
